MapMan bin: Protein modification > phosphorylation > CMGC kinase superfamily > cyclin-dependent kinase families > CDKD/CDK7 kinase
Species: Galdieria sulphuraria
Database: MapMan bin assignment (Mercator4 X4, Ensembl Plants 39)
Identifier: 18.8.3.1.4
Parent bin: Protein modification > phosphorylation > CMGC kinase superfamily > cyclin-dependent kinase families

Genes assigned to this bin (1):
- Gasu_42370 (cyclin-dependent serine/threonine protein kinase)
